Carbohydrate-active enzymes of one genome, by CAZy family (locus or protein name [GenBank protein]).
Glycoside Hydrolases (GH) in 25 proteins; GlycosylTransferases (GT) in 32 proteins; Carbohydrate Esterases (CE) in 2 proteins; Carbohydrate-Binding Modules (CBM) in 5 proteins

GH2
  PGJ_00012160 [ALA93818.1]
  PGJ_00009770 [ALA93587.1]
  PGJ_00000290 [ALA92672.1]
GH3
  PGJ_00000100 [ALA92654.1]
GH13
  PGJ_00016180 [ALA94206.1]
  PGJ_00009760 [ALA93586.1]
GH20
  PGJ_00000360 [ALA92679.1]
GH23
  PGJ_00006460 [ALA93264.1]
GH23+CBM50
  PGJ_00001340 [ALA92772.1]
GH24
  PGJ_00012050 [ALA93807.1]
GH27
  PGJ_00000730 [ALA92716.1]
GH29
  PGJ_00015730 [ALA94163.1]
  PGJ_00016960 [ALA94283.1]
GH33
  PGJ_00015030 [ALA94093.1]
GH57
  PGJ_00003470 [ALA92978.1]
GH73+CBM50+CBM50
  PGJ_00000660 [ALA92709.1]
GH92
  PGJ_00009050 [ALA93518.1]
  PGJ_00002830 [ALA92919.1]
  PGJ_00009710 [ALA93581.1]
  PGJ_00002840 [ALA92920.1]
GH108
  PGJ_00015550 [ALA94145.1]
GH109
  PGJ_00012170 [ALA93819.1]
GH133
  PGJ_00003450 [ALA92976.1]
GH171
  PGJ_00002170 [ALA92855.1]
GT2
  PGJ_00020760 [ALA94644.1]
  PGJ_00001050 [ALA92743.1]
  PGJ_00010870 [ALA93692.1]
  PGJ_00002430 [ALA92881.1]
  PGJ_00016060 [ALA94196.1]
  PGJ_00015540 [ALA94144.1]
  PGJ_00015180 [ALA94108.1]
  PGJ_00015410 [ALA94131.1]
  PGJ_00016920 [ALA94279.1]
  PGJ_00009520 [ALA93563.1]
  PGJ_00001130 [ALA92751.1]
  PGJ_00008000 [ALA93415.1]
GT3
  PGJ_00008480 [ALA93462.1]
GT4
  PGJ_00001240 [ALA92762.1]
  PGJ_00008010 [ALA93416.1]
  PGJ_00008080 [ALA93423.1]
  PGJ_00005330 [ALA93160.1]
  PGJ_00001070 [ALA92745.1]
  PGJ_00003460 [ALA92977.1]
  PGJ_00005320 [ALA93159.1]
GT5
  PGJ_00016550 (fragment) [ALA94242.1]
GT9
  PGJ_00008130 [ALA93428.1]
GT19
  PGJ_00020150 [ALA94588.1]
GT26
  PGJ_00001140 [ALA92752.1]
GT28
  PGJ_00012910 [ALA93891.1]
GT30
  PGJ_00004280 [ALA93058.1]
GT35
  PGJ_00011330 [ALA93737.1]
GT51
  PGJ_00010420 [ALA93649.1]
GT119
  PGJ_00004920 [ALA93119.1]
  PGJ_00012920 [ALA93892.1]
GT122
  PGJ_00008030 [ALA93418.1]
GTnc
  PGJ_00009870 [ALA93596.1]
CE4
  PGJ_00019980 [ALA94572.1]
CE11
  PGJ_00000610 [ALA92704.1]
CBM20+CBM20+GH77
  PGJ_00010680 [ALA93673.1]
CBM50
  PGJ_00020460 [ALA94618.1]
CBM50+CBM50
  PGJ_00020040 [ALA94578.1]

This is Porphyromonas gingivalis AJW4.